# Vancomycin resistance - Macrococcus equi
KEGG pathway maeq01502
Organism: Macrococcus equi (Prokaryotes > Bacteria > Bacilli > Macrococcus)
Projected from a reference pathway through KEGG orthologs, so not all of it need apply to this organism.
Only part of this genome's gene assignments is listed here.
Class: Human Diseases > Drug resistance: antimicrobial

[Genes]
mraY (ACMGE4_06270): phospho-N-acetylmuramoyl-pentapeptide-transferase [K01000; EC 2.7.8.13]
alr (ACMGE4_00520): alanine racemase [K01775; EC 5.1.1.1]
ACMGE4_01100: D-alanyl-D-alanine carboxypeptidase family protein [K07260; EC 3.4.17.14]
